Organism: Homo sapiens

Components:
SDHAF1 (Succinate dehydrogenase assembly factor 1, mitochondrial, UniProt A6NFY7)
KLHL22 (Kelch-like protein 22, UniProt Q53GT1)
SCARF2 (Scavenger receptor class F member 2, UniProt Q96GP6)

hu.MAP: huMAP3_04841.1
Evidence: machine learning method evidence used in automatic assertion (ECO:0008004)

Complex: Predicted complex KLHL22-SCARF2-SDHAF1
Complex Portal accession: CPX-24172